Protein biosynthesis > organelle machinery > plastidial ribosome > large ribosomal subunit proteome > component psRPL31
Carpinus fangiana, MapMan bin assignment (PLAZA 5.0)

Identifier: 17.7.2.1.26
Parent bin: Protein biosynthesis > organelle machinery > plastidial ribosome > large ribosomal subunit proteome

Genes assigned to this bin (1):
- Cfa013858
